Organism: Nocardia amikacinitolerans. Proteins placed by automatic annotation (unreviewed entries).

Member: assimilatory sulfite reductase (ferredoxin) (EC 1.8.7.1). Genes: SAMN04244553_2098 (A0A285L905)
  hydrogen sulfide + 6 oxidized [2Fe-2S]-[ferredoxin] + 3 H2O = sulfite + 6 reduced [2Fe-2S]-[ferredoxin] + 7 H(+) [RHEA:23132]

Pathway: nitrate reduction (assimilation) (nitrogen metabolism) in Nocardia amikacinitolerans.
